Organism: Actinidia chinensis
Source: MapMan bin assignment (PLAZA 5.0)

Subgroup 1 (6):
Actinidia21137, Actinidia21136, Actinidia23534, Actinidia23535, Actinidia40125, Actinidia24918

Subgroup 2 (5):
Actinidia06511 Actinidia19630 Actinidia24559 Actinidia28823 Actinidia29625

Subgroup 3 (2):
Actinidia24280 Actinidia30596

Subgroup 4 (2):
Actinidia11628 Actinidia13636

MapMan bin: Cytoskeleton organisation > microfilament network > actin-membrane compartment interaction > NET-type actin-membrane nexus protein families
Identifier: 20.2.5.1
Parent bin: Cytoskeleton organisation > microfilament network > actin-membrane compartment interaction
Child terms with annotated genes: Cytoskeleton organisation > microfilament network > actin-membrane compartment interaction > NET-type actin-membrane nexus protein families > actin-binding protein (NET1) (6); Cytoskeleton organisation > microfilament network > actin-membrane compartment interaction > NET-type actin-membrane nexus protein families > actin-binding protein (NET2) (5); Cytoskeleton organisation > microfilament network > actin-membrane compartment interaction > NET-type actin-membrane nexus protein families > actin-binding protein (NET3) (2); Cytoskeleton organisation > microfilament network > actin-membrane compartment interaction > NET-type actin-membrane nexus protein families > actin-binding protein (NET4) (2)
